Organism: Citrus clementina
Source: PlantRegMap
Method: promoter scan with the factor's binding motif, no further support

Genes with the motif in their promoter (120):
Ciclev10000415m.g, Ciclev10000439m.g, Ciclev10000514m.g, Ciclev10000804m.g, Ciclev10000881m.g, Ciclev10001350m.g, Ciclev10001374m.g, Ciclev10001513m.g, Ciclev10001563m.g, Ciclev10001572m.g, Ciclev10002180m.g, Ciclev10002598m.g, Ciclev10003465m.g, Ciclev10003535m.g, Ciclev10003738m.g, Ciclev10004177m.g, Ciclev10004395m.g, Ciclev10004544m.g, Ciclev10004757m.g, Ciclev10004917m.g, Ciclev10005158m.g, Ciclev10005252m.g, Ciclev10005425m.g, Ciclev10005578m.g, Ciclev10006037m.g,
Ciclev10006105m.g, Ciclev10006604m.g, Ciclev10006729m.g, Ciclev10008218m.g, Ciclev10008313m.g, Ciclev10008686m.g, Ciclev10008716m.g, Ciclev10009252m.g, Ciclev10009466m.g, Ciclev10009956m.g, Ciclev10010135m.g, Ciclev10010419m.g, Ciclev10010427m.g, Ciclev10010517m.g, Ciclev10010780m.g, Ciclev10010782m.g, Ciclev10011409m.g, Ciclev10011557m.g, Ciclev10011630m.g, Ciclev10011989m.g, Ciclev10011995m.g, Ciclev10012177m.g, Ciclev10012800m.g, Ciclev10013231m.g, Ciclev10013245m.g,
Ciclev10013660m.g, Ciclev10013804m.g, Ciclev10013849m.g, Ciclev10014052m.g, Ciclev10014208m.g, Ciclev10014255m.g, Ciclev10014558m.g, Ciclev10014788m.g, Ciclev10015945m.g, Ciclev10016175m.g, Ciclev10016301m.g, Ciclev10016840m.g, Ciclev10017538m.g, Ciclev10017829m.g, Ciclev10017843m.g, Ciclev10018721m.g, Ciclev10019670m.g, Ciclev10020202m.g, Ciclev10021096m.g, Ciclev10021131m.g, Ciclev10021865m.g, Ciclev10022007m.g, Ciclev10022173m.g, Ciclev10022626m.g, Ciclev10023145m.g,
Ciclev10023243m.g, Ciclev10023606m.g, Ciclev10023628m.g, Ciclev10024086m.g, Ciclev10024185m.g, Ciclev10024885m.g, Ciclev10024929m.g, Ciclev10025241m.g, Ciclev10025327m.g, Ciclev10025728m.g, Ciclev10026411m.g, Ciclev10026750m.g, Ciclev10026827m.g, Ciclev10026863m.g, Ciclev10026875m.g, Ciclev10027162m.g, Ciclev10027245m.g, Ciclev10027851m.g, Ciclev10028278m.g, Ciclev10028430m.g, Ciclev10028488m.g, Ciclev10028706m.g, Ciclev10028740m.g, Ciclev10028774m.g, Ciclev10028872m.g,
Ciclev10029723m.g, Ciclev10029767m.g, Ciclev10029979m.g, Ciclev10030019m.g, Ciclev10030204m.g, Ciclev10030221m.g, Ciclev10030727m.g, Ciclev10030810m.g, Ciclev10031009m.g, Ciclev10031125m.g, Ciclev10031204m.g, Ciclev10031331m.g, Ciclev10031426m.g, Ciclev10031602m.g, Ciclev10031673m.g, Ciclev10031785m.g, Ciclev10032684m.g, Ciclev10033622m.g, Ciclev10033803m.g, Ciclev10033810m.g

Regulon: Ciclev10028926m.g targets
